Lipopolysaccharide biosynthesis in Myroides pelagicus

Class: Bacterial outer membrane biogenesis. Proteins placed by automatic annotation (unreviewed entries).

Member: 3-deoxy-8-phosphooctulonate synthase (EC 2.5.1.55). Genes: kdsA (GJV77_10005, A0A7K1GNV8)
  D-arabinose 5-phosphate + phosphoenolpyruvate + H2O = 3-deoxy-alpha-D-manno-2-octulosonate-8-phosphate + phosphate [RHEA:14053]
